D-erythroascorbate biosynthesis in Decorospora gaudefroyi

Class: Cofactor biosynthesis. Proteins placed by automatic annotation (unreviewed entries).

Sub-pathway: dehydro-D-arabinono-1,4-lactone from D-arabinose
Step 2 of 2: D-arabinono-1,4-lactone oxidase (EC 1.1.3.37). Genes: BDW02DRAFT_596961 (A0A6A5KKE1)
  D-arabinono-1,4-lactone + O2 = dehydro-D-arabinono-1,4-lactone + H2O2 + H(+) [RHEA:23756]
